Propanoate degradation in Muricoccus roseus

Class: Organic acid metabolism. Proteins placed by automatic annotation (unreviewed entries).

Member: methylisocitrate lyase (EC 4.1.3.30). Genes: SAMN02745194_02165 (A0A1M6I1E9), SAMN02745194_02683 (A0A1M6JN18)
  (2S,3R)-3-hydroxybutane-1,2,3-tricarboxylate = pyruvate + succinate [RHEA:16809]
